MapMan bin: Chromatin organisation > DNA methylation > RNA-directed DNA methylation (RdDM) pathway > RNA polymerase-V auxiliary factor (KTF1/SPT5L)
Species: Populus trichocarpa
Database: MapMan bin assignment (PLAZA 5.0)
Identifier: 12.5.1.5
Parent bin: Chromatin organisation > DNA methylation > RNA-directed DNA methylation (RdDM) pathway

Genes assigned to this bin (2):
- LOC18102764 (protein RNA-directed DNA methylation 3)
- LOC7494923 (protein RNA-directed DNA methylation 3)
